Protoheme biosynthesis in Actinopolyspora mzabensis

Class: Porphyrin-containing compound metabolism. Proteins placed by automatic annotation (unreviewed entries).

Member: coproporphyrinogen III oxidase (coproporphyrin-forming) (EC 1.3.3.15). Genes: SAMN04487820_107148 (A0A1G9BHP4)
  coproporphyrinogen III + 3 O2 = coproporphyrin III + 3 H2O2 [RHEA:43436]
Member: coproporphyrin ferrochelatase (EC 4.99.1.9). Genes: cpfC (SAMN04487820_103380, A0A1G8YDM4)
  Fe-coproporphyrin III + 2 H(+) = coproporphyrin III + Fe(2+) [RHEA:49572]
